Protein homeostasis > proteolysis > cysteine-type peptidase activities > C1-class protease (Papain)
Helianthus annuus, MapMan bin assignment (PLAZA 5.0)

Identifier: 19.4.1.1
Parent bin: Protein homeostasis > proteolysis > cysteine-type peptidase activities

Genes assigned to this bin (51):
HanXRQChr16g0518741 HanXRQChr10g0319701 HanXRQChr02g0037681 HanXRQChr16g0508901 HanXRQChr16g0518701 HanXRQChr17g0542831 HanXRQChr03g0071041 HanXRQChr08g0226921 HanXRQChr16g0506181 HanXRQChr17g0542861 HanXRQChr04g0103281 HanXRQChr17g0542851 HanXRQChr05g0151181 HanXRQChr16g0518711 HanXRQChr16g0518771 HanXRQChr17g0542911 HanXRQChr17g0542891 HanXRQChr11g0329091 HanXRQChr10g0306951 HanXRQChr04g0115981 HanXRQChr05g0150371 HanXRQChr17g0542881 HanXRQChr11g0348421 HanXRQChr16g0518761 HanXRQChr17g0542871
HanXRQChr11g0348431 HanXRQChr04g0115991 HanXRQChr17g0542921 HanXRQChr09g0267121 HanXRQChr02g0035341 HanXRQChr16g0517581 HanXRQChr04g0127731 HanXRQChr09g0272501 HanXRQChr17g0542931 HanXRQChr08g0228791 HanXRQChr16g0518721 HanXRQChr05g0136221 HanXRQChr16g0518681 HanXRQChr17g0542901 HanXRQChr10g0288161 HanXRQChr14g0427921 HanXRQChr06g0179341 HanXRQChr05g0149891 HanXRQChr08g0209751 HanXRQChr17g0542821 HanXRQChr05g0150391 HanXRQChr12g0354361 HanXRQChr08g0209761 HanXRQChr16g0518781 HanXRQChr16g0501401
HanXRQChr17g0542841
